GDP-L-fucose biosynthesis via de novo pathway in Glaciecola punicea ACAM 611

Class: Nucleotide-sugar biosynthesis. Proteins placed by automatic annotation (unreviewed entries).

Sub-pathway: GDP-L-fucose from GDP-alpha-D-mannose
Step 2 of 2: GDP-L-fucose synthase (EC 1.1.1.271). Genes: fcl (GPUN_2870, H5TF57)
  GDP-beta-L-fucose + NADP(+) = GDP-4-dehydro-alpha-D-rhamnose + NADPH + H(+) [RHEA:18885]
